Organism: Homo sapiens

Components:
ALDH1A1 (Aldehyde dehydrogenase 1A1, UniProt P00352)
TCN1 (Transcobalamin-1, UniProt P20061)
TMEM176B (Transmembrane protein 176B, UniProt Q3YBM2)
BPIFB2 (BPI fold-containing family B member 2, UniProt Q8N4F0)
ITLN2 (Intelectin-2, UniProt Q8WWU7)
OPRPN (Opiorphin prepropeptide, UniProt Q99935)

hu.MAP: huMAP3_10149.1
Evidence: machine learning method evidence used in automatic assertion (ECO:0008004)

Complex: Predicted complex ALDH1A1-BPIFB2-ITLN2-OPRPN and others
Complex Portal accession: CPX-13821